Organism: Punica granatum
Source: MapMan bin assignment (PLAZA 5.0)

Genes assigned to this bin (2):
- PGR083G2056
- PGR042G0409

MapMan bin: Chromatin organisation > post-translational histone modification > histone acetylation > NuA4 histone acetyltransferase complex > module shared with NuA4/SWR1 complexes > component ARP4
Identifier: 12.3.1.1.5.1
Parent bin: Chromatin organisation > post-translational histone modification > histone acetylation > NuA4 histone acetyltransferase complex > module shared with NuA4/SWR1 complexes
